EMBL GEMs Hyunsoonleella jejuensis DSM 21035: Threonine and Lysine Metabolism
Organism: Hyunsoonleella jejuensis DSM 21035
13 reactions and 14 genes.
The model file names no subsystems; reactions are grouped by the subsystem or pathway that their identifiers have in BiGG, VMH, KEGG or MetaCyc, so a group may be only a fragment of its pathway.

1. Aspartate kinase (ASPK), EC 2.7.2.4
   L-Aspartate + ATP <=> 4-Phospho-L-aspartate + ADP  (cytosol)
   Genes: WP_092575337.1 or WP_092578215.1

2. Aspartate-semialdehyde dehydrogenase (ASAD), EC 1.2.1.11
   L-Aspartate 4-semialdehyde + NADP+ + Phosphate <=> 4-Phospho-L-aspartate + H+ + NADPH  (cytosol)
   Genes: WP_092574962.1

3. L-allo-threonine dehydrogenase (ATHRDHr), EC 1.1.1.381
   L-Allo-threonine + NADP+ <=> L-2-Amino-3-oxobutanoate + H+ + NADPH  (cytosol)
   Genes: WP_092574993.1

4. Homoserine dehydrogenase (NADPH) (HSDy), EC 1.1.1.3
   L-Homoserine + NADP+ <=> L-Aspartate 4-semialdehyde + H+ + NADPH  (cytosol)
   Genes: WP_092578215.1

5. Dihydrodipicolinate synthase (DHDPS)
   L-Aspartate 4-semialdehyde + Pyruvate => 2,3-Dihydrodipicolinate + H+ + 2 H2O  (cytosol)
   Genes: WP_092580550.1

6. Dihydrodipicolinate reductase (NADPH) (DHDPRy), EC 1.3.1.26
   2,3-Dihydrodipicolinate + H+ + NADPH => NADP+ + 2,3,4,5-Tetrahydrodipicolinate  (cytosol)
   Genes: WP_092579471.1

7. Tetrahydrodipicolinate succinylase (THDPS), EC 2.3.1.117
   H2O + Succinyl-CoA + 2,3,4,5-Tetrahydrodipicolinate => CoA + N-Succinyl-2-L-amino-6-oxoheptanedioate  (cytosol)
   Genes: WP_092578717.1

8. Succinyldiaminopimelate transaminase (SDPTA), EC 2.6.1.17
   2-Oxoglutarate + N-Succinyl-LL-2,6-diaminoheptanedioate <=> L-Glutamate + N-Succinyl-2-L-amino-6-oxoheptanedioate  (cytosol)
   Genes: WP_092576109.1 or WP_092578693.1

9. Homoserine kinase (HSK), EC 2.7.1.39
   ATP + L-Homoserine => ADP + H+ + O-Phospho-L-homoserine  (cytosol)
   Genes: WP_092579152.1

10. Threonine synthase (THRS), EC 4.2.3.1
   H2O + O-Phospho-L-homoserine => Phosphate + L-Threonine  (cytosol)
   Genes: WP_092578217.1

11. Succinyl-diaminopimelate desuccinylase (SDPDS), EC 3.5.1.18
   H2O + N-Succinyl-LL-2,6-diaminoheptanedioate => LL-2,6-Diaminoheptanedioate + Succinate  (cytosol)
   Genes: WP_092573888.1

12. Diaminopimelate epimerase (DAPE), EC 5.1.1.7
   LL-2,6-Diaminoheptanedioate <=> Meso-2,6-Diaminoheptanedioate  (cytosol)
   Genes: WP_092580586.1

13. Diaminopimelate decarboxylase (DAPDC), EC 4.1.1.20
   Meso-2,6-Diaminoheptanedioate + H+ => CO2 + L-Lysine  (cytosol)
   Genes: WP_092580099.1